Pathway: Amino sugar and nucleotide sugar metabolism - Dermatophilus congolensis
KEGG pathway dco00520
Organism: Dermatophilus congolensis (Prokaryotes > Bacteria > Actinomycetota > Dermatophilus)
Genes are placed on KEGG's reference pathway by orthology. The organism may not use every step.
Class: Metabolism > Glycan biosynthesis and metabolism

[UDP-MurNAc biosynthesis, Fru-6P => UDP-MurNAc (module M00995, complete in this genome)]
(1) D-Fructose 6-phosphate => D-Glucosamine 6-phosphate. L-Glutamine + D-Fructose 6-phosphate <=> L-Glutamate + D-Glucosamine 6-phosphate (R00768, EC 2.6.1.16). Catalysed by glutamine---fructose-6-phosphate transaminase (isomerizing): glmS (SAMEA4475696_2145).
(2) D-Glucosamine 6-phosphate <=> alpha-D-Glucosamine 1-phosphate. alpha-D-Glucosamine 1-phosphate <=> D-Glucosamine 6-phosphate (R02060, EC 5.4.2.10). Catalysed by phosphoglucosamine mutase: glmM (SAMEA4475696_2033).
(3) alpha-D-Glucosamine 1-phosphate => N-Acetyl-alpha-D-glucosamine 1-phosphate. Acetyl-CoA + alpha-D-Glucosamine 1-phosphate <=> CoA + N-Acetyl-alpha-D-glucosamine 1-phosphate (R05332, EC 2.3.1.157). Catalysed by bifunctional UDP-N-acetylglucosamine pyrophosphorylase / glucosamine-1-phosphate N-acetyltransferase: SAMEA4475696_0213, glmU (SAMEA4475696_2200).
(4) N-Acetyl-alpha-D-glucosamine 1-phosphate => UDP-N-acetyl-alpha-D-glucosamine. UTP + N-Acetyl-alpha-D-glucosamine 1-phosphate <=> Diphosphate + UDP-N-acetyl-alpha-D-glucosamine (R00416, EC 2.7.7.23). Catalysed by bifunctional UDP-N-acetylglucosamine pyrophosphorylase / glucosamine-1-phosphate N-acetyltransferase: SAMEA4475696_0213, glmU.
(5) UDP-N-acetyl-alpha-D-glucosamine => UDP-N-acetyl-3-(1-carboxyvinyl)-D-glucosamine. Phosphoenolpyruvate + UDP-N-acetyl-alpha-D-glucosamine <=> UDP-N-acetyl-3-(1-carboxyvinyl)-D-glucosamine + Orthophosphate (R00660, EC 2.5.1.7). Catalysed by UDP-N-acetylglucosamine 1-carboxyvinyltransferase: murAA (SAMEA4475696_1608).
(6) UDP-N-acetyl-3-(1-carboxyvinyl)-D-glucosamine => UDP-N-acetylmuramate. UDP-N-acetylmuramate + NAD+ <=> UDP-N-acetyl-3-(1-carboxyvinyl)-D-glucosamine + NADH + H+ (R03191, EC 1.3.1.98). Catalysed by UDP-N-acetylmuramate dehydrogenase: murB (SAMEA4475696_2082). Alternatively: UDP-N-acetylmuramate + NADP+ <=> UDP-N-acetyl-3-(1-carboxyvinyl)-D-glucosamine + NADPH + H+ (R03192, EC 1.3.1.98). Catalysed by UDP-N-acetylmuramate dehydrogenase: murB.

[UDP-Glc biosynthesis, Glc => UDP-Glc (module M00549, complete in this genome)]
(1) alpha-D-Glucose => alpha-D-Glucose 6-phosphate. ATP + alpha-D-Glucose <=> ADP + alpha-D-Glucose 6-phosphate (R01786, EC 2.7.1.2). Catalysed by glucokinase: glkA (SAMEA4475696_1905). Alternatively: Polyphosphate + alpha-D-Glucose <=> Polyphosphate + alpha-D-Glucose 6-phosphate (R02189, EC 2.7.1.63). Catalysed by polyphosphate glucokinase: ppgK (SAMEA4475696_1604).
(2) alpha-D-Glucose 6-phosphate <=> D-Glucose 1-phosphate. D-Glucose 1-phosphate <=> alpha-D-Glucose 6-phosphate (R00959, EC 5.4.2.2). Catalysed by phosphoglucomutase: pgm (SAMEA4475696_0980).
(3) D-Glucose 1-phosphate <=> UDP-glucose. UTP + D-Glucose 1-phosphate <=> Diphosphate + UDP-glucose (R00289, EC 2.7.7.9). Catalysed by UTP--glucose-1-phosphate uridylyltransferase: SAMEA4475696_0541.

[GDP-Man biosynthesis, Fru-6P => GDP-Man (module M01000, complete in this genome)]
(1) D-Fructose 6-phosphate <=> D-Mannose 6-phosphate. D-Mannose 6-phosphate <=> D-Fructose 6-phosphate (R00772, EC 5.3.1.8). Catalysed by mannose-6-phosphate isomerase: manA (SAMEA4475696_0088).
(2) D-Mannose 6-phosphate <=> D-Mannose 1-phosphate (R01818, EC 5.4.2.8). Catalysed by phosphomannomutase: SAMEA4475696_1027, algC (SAMEA4475696_1305).
(3) D-Mannose 1-phosphate <=> GDP-mannose. GTP + D-Mannose 1-phosphate <=> Diphosphate + GDP-mannose (R00885, EC 2.7.7.13). Catalysed by mannose-1-phosphate guanylyltransferase: manC1 (SAMEA4475696_0768).

[Further reactions]
- UDP-glucose => UDP-glucuronate. UDP-glucose + H2O + 2 NAD+ <=> UDP-glucuronate + 2 NADH + 2 H+ (R00286, EC 1.1.1.22). Catalysed by UDPglucose 6-dehydrogenase: ugd (SAMEA4475696_0049).
- UDP-glucose <=> UDP-alpha-D-galactose (R00291, EC 5.1.3.2). Catalysed by UDP-glucose 4-epimerase: galE_2 (SAMEA4475696_1736).
- D-Glucosamine 6-phosphate => D-Fructose 6-phosphate. D-Glucosamine 6-phosphate + H2O <=> D-Fructose 6-phosphate + Ammonia (R00765, EC 3.5.99.6). Catalysed by glucosamine-6-phosphate deaminase: nagB (SAMEA4475696_0306).
- UDP-N-acetyl-alpha-D-glucosamine <=> UDP-N-acetyl-D-mannosamine (R00420, EC 5.1.3.14). Catalysed by UDP-N-acetylglucosamine 2-epimerase (non-hydrolysing): wecB (SAMEA4475696_1943).
- N-Acetyl-D-mannosamine 6-phosphate <=> N-Acetyl-D-glucosamine 6-phosphate. N-Acetyl-D-glucosamine 6-phosphate <=> N-Acetyl-D-mannosamine 6-phosphate (R02087, EC 5.1.3.9). Catalysed by N-acylglucosamine-6-phosphate 2-epimerase: nanE (SAMEA4475696_0318).
- N-Acetyl-D-glucosamine 6-phosphate => D-Glucosamine 6-phosphate. N-Acetyl-D-glucosamine 6-phosphate + H2O <=> D-Glucosamine 6-phosphate + Acetate (R02059, EC 3.5.1.25). Catalysed by N-acetylglucosamine-6-phosphate deacetylase: nagA (SAMEA4475696_0307).
- N-Acetyl-D-glucosamine => N-Acetyl-D-glucosamine 6-phosphate. Protein N(pi)-phospho-L-histidine + N-Acetyl-D-glucosamine <=> Protein histidine + N-Acetyl-D-glucosamine 6-phosphate (R05199, EC 2.7.1.193). Catalysed by sugar PTS system EIIA component: ptsG_2 (SAMEA4475696_0489); N-acetylglucosamine PTS system EIICBA or EIICB component: ptsG_1 (SAMEA4475696_0305).
- Chitobiose => N-Acetyl-D-glucosamine. Chitobiose + H2O <=> 2 N-Acetyl-D-glucosamine (R00022, EC 3.2.1.52). Catalysed by beta-N-acetylhexosaminidase: ybbD (SAMEA4475696_2137).
- N-Acetylmuramate => N-Acetylmuramic acid 6-phosphate. N-Acetylmuramate + Protein N(pi)-phospho-L-histidine <=> N-Acetylmuramic acid 6-phosphate + Protein histidine (R08559, EC 2.7.1.192). Catalysed by sugar PTS system EIIA component: ptsG_2.
- alpha-D-Glucose 6-phosphate <=> beta-D-Fructose 6-phosphate (R02740, EC 5.3.1.9). Catalysed by glucose-6-phosphate isomerase: pgi (SAMEA4475696_1255).
- alpha-D-Glucose 6-phosphate <=> D-Fructose 6-phosphate (R13199, EC 5.3.1.9). Catalysed by glucose-6-phosphate isomerase: pgi.
- D-Glucose 1-phosphate <=> ADP-glucose. ATP + D-Glucose 1-phosphate <=> Diphosphate + ADP-glucose (R00948, EC 2.7.7.27). Catalysed by glucose-1-phosphate adenylyltransferase: glgC (SAMEA4475696_1746).
- D-Glucose 1-phosphate <=> CDP-glucose. CTP + D-Glucose 1-phosphate <=> Diphosphate + CDP-glucose (R00956, EC 2.7.7.33). Catalysed by glucose-1-phosphate cytidylyltransferase: rfbF (SAMEA4475696_0711).
- D-Fructose => D-Fructose 6-phosphate. ATP + D-Fructose <=> ADP + D-Fructose 6-phosphate (R00760, EC 2.7.1.4). Catalysed by fructokinase: iolC_1 (SAMEA4475696_0074).
- D-Glucose => alpha-D-Glucose 6-phosphate. Protein N(pi)-phospho-L-histidine + D-Glucose <=> Protein histidine + alpha-D-Glucose 6-phosphate (R02738, EC 2.7.1.199). Catalysed by sugar PTS system EIIA component: ptsG_2.

[Modules complete in this genome]
- UDP-Glc biosynthesis, Glc => UDP-Glc (M00549)
- UDP-GlcNAc biosynthesis, prokaryotes, Fru-6P => UDP-GlcNAc (M00909)
- UDP-MurNAc biosynthesis, Fru-6P => UDP-MurNAc (M00995)
- GDP-Man biosynthesis, Fru-6P => GDP-Man (M01000)
